L-serine biosynthesis in Curtobacterium flaccumfaciens

Class: Amino-acid biosynthesis. Proteins placed by automatic annotation (unreviewed entries).

Sub-pathway: L-serine from 3-phospho-D-glycerate
Step 1 of 3: phosphoglycerate dehydrogenase (EC 1.1.1.95); 2-oxoglutarate reductase (EC 1.1.1.399). Genes: EDF64_1025 (A0A4R6DLC2)
  (2R)-3-phosphoglycerate + NAD(+) = 3-phosphooxypyruvate + NADH + H(+) [RHEA:12641]
  (R)-2-hydroxyglutarate + NAD(+) = 2-oxoglutarate + NADH + H(+) [RHEA:49612]
Step 2 of 3: phosphoserine transaminase (EC 2.6.1.52). Genes: EDF64_11155 (A0A4R6DF14)
  O-phospho-L-serine + 2-oxoglutarate = 3-phosphooxypyruvate + L-glutamate [RHEA:14329]
  4-(phosphooxy)-L-threonine + 2-oxoglutarate = (R)-3-hydroxy-2-oxo-4-phosphooxybutanoate + L-glutamate [RHEA:16573]
Step 3 of 3: phosphoserine phosphatase (EC 3.1.3.3). Genes: EDF64_10487 (A0A4R6DIS9)
  O-phospho-D-serine + H2O = D-serine + phosphate [RHEA:24873]
  O-phospho-L-serine + H2O = L-serine + phosphate [RHEA:21208]
